Tricarboxylic acid cycle in Aliivibrio salmonicida LFI1238

Class: Carbohydrate metabolism. Proteins placed by automatic annotation (unreviewed entries).

Sub-pathway: isocitrate from oxaloacetate
Step 1 of 2: citrate synthase (unknown stereospecificity) (EC 2.3.3.16); citrate (Si)-synthase (EC 2.3.3.1). Genes: gltA (VSAL_I0841, B6EHU9)
  oxaloacetate + acetyl-CoA + H2O = citrate + CoA + H(+) [RHEA:16845]
Step 2 of 2: aconitate hydratase (EC 4.2.1.3); 2-methylisocitrate dehydratase (EC 4.2.1.99). Genes: acnB (VSAL_I2595, B6EL27)
  citrate = D-threo-isocitrate [RHEA:10336]
  (2S,3R)-3-hydroxybutane-1,2,3-tricarboxylate = 2-methyl-cis-aconitate + H2O [RHEA:17941]

Sub-pathway: succinate from succinyl-CoA (ligase route)
Step 1 of 1: succinate--CoA ligase (ADP-forming) (EC 6.2.1.5); succinate--CoA ligase (GDP-forming) (EC 6.2.1.4). Genes: sucD (VSAL_I0849, B6EHV7)
  succinate + ATP + CoA = succinyl-CoA + ADP + phosphate [RHEA:17661]
  GTP + succinate + CoA = succinyl-CoA + GDP + phosphate [RHEA:22120]

Sub-pathway: fumarate from succinate (eukaryal route)
Step 1 of 1: succinate dehydrogenase (EC 1.3.5.1). Genes: sdhA (VSAL_I0844, B6EHV2)
  a quinone + succinate = fumarate + a quinol [RHEA:40523]

Not placed at a step:
Other members. Genes: sdhD (VSAL_I0843, B6EHV1)
